D-Amino acid metabolism - Thalassospira indica
KEGG pathway tii00470
Organism: Thalassospira indica (Prokaryotes > Bacteria > Alphaproteobacteria > Thalassospira)
The steps and any description are KEGG's general ones. This genome's genes are matched to them by orthology.
Only part of this genome's gene assignments is listed here.
Class: Metabolism > Metabolism of other amino acids

## Hydroxyproline degradation, trans-4-hydroxy-L-proline => 2-oxoglutarate (module M00948, partly present)
1. Hydroxyproline <=> cis-4-Hydroxy-D-proline (R03296, EC 5.1.1.8). Catalysed by 4-hydroxyproline epimerase: DY252_15965.
2. cis-4-Hydroxy-D-proline => 1-Pyrroline-4-hydroxy-2-carboxylate. Reaction R11428.
3. 1-Pyrroline-4-hydroxy-2-carboxylate => 2,5-Dioxopentanoate. 1-Pyrroline-4-hydroxy-2-carboxylate + H2O <=> 2,5-Dioxopentanoate + Ammonia (R02280, EC 3.5.4.22). Catalysed by 1-pyrroline-4-hydroxy-2-carboxylate deaminase: DY252_15975.
4. 2,5-Dioxopentanoate => 2-Oxoglutarate. 2,5-Dioxopentanoate + NADP+ + H2O <=> 2-Oxoglutarate + NADPH + H+ (R00264, EC 1.2.1.26). Catalysed by 2,5-dioxopentanoate dehydrogenase: DY252_07990.

## Further reactions
  D-Arginine => 5-Guanidino-2-oxopentanoate. D-Arginine + Acceptor + H2O <=> 5-Guanidino-2-oxopentanoate + Ammonia + Reduced acceptor (R11018, EC 1.4.99.6). Catalysed by D-arginine dehydrogenase: DY252_13820.
  D-Ornithine <=> 5-Amino-2-oxopentanoic acid. D-Ornithine + 2-Oxo acid <=> 5-Amino-2-oxopentanoic acid + D-Amino acid (R02459, EC 2.6.1.21). Catalysed by D-alanine transaminase: DY252_16415.
  D-Arginine <=> 5-Guanidino-2-oxopentanoate. D-Arginine + 2-Oxo acid <=> 5-Guanidino-2-oxopentanoate + D-Amino acid (R02924, EC 2.6.1.21). Catalysed by D-alanine transaminase: DY252_16415.
  L-Alanine <=> D-Alanine (R00401, EC 5.1.1.1). Catalysed by alanine racemase: alr (DY252_15275).
  D-Alanine <=> Pyruvate. D-Alanine + 2-Oxoglutarate <=> Pyruvate + D-Glutamate (R01148, EC 2.6.1.21). Catalysed by D-alanine transaminase: DY252_16415.
  D-Alanine => D-Alanyl-D-alanine. ATP + 2 D-Alanine <=> ADP + Orthophosphate + D-Alanyl-D-alanine (R01150, EC 6.3.2.4). Catalysed by D-alanine-D-alanine ligase: DY252_06450.
  D-Alanine <=> Pyruvate. D-Amino acid + Pyruvate <=> 2-Oxo acid + D-Alanine (R01344, EC 2.6.1.21). Catalysed by D-alanine transaminase: DY252_16415.
  D-Glutamine => D-Glutamate. D-Glutamine + H2O <=> D-Glutamate + Ammonia (R01579, EC 3.5.1.2). Catalysed by phosphoribosylformylglycinamidine synthase subunit PurQ / glutaminase: purQ (DY252_07050).
  D-Glutamate => UDP-N-acetylmuramoyl-L-alanyl-D-glutamate. ATP + UDP-N-acetylmuramoyl-L-alanine + D-Glutamate <=> ADP + Orthophosphate + UDP-N-acetylmuramoyl-L-alanyl-D-glutamate (R02783, EC 6.3.2.9). Catalysed by UDP-N-acetylmuramoylalanine--D-glutamate ligase: DY252_06475.
  D-Glutamate => N-Acetyl-D-glutamate. D-Glutamate + Acetyl-CoA <=> N-Acetyl-D-glutamate + CoA (R13096, EC 2.3.1.-). Catalysed by D-glutamate N-acetyltransferase: DY252_10225.
  N-Acetyl-D-glutamate <=> N-Acetyl-L-glutamate (R13097, EC 5.1.1.25). Catalysed by L-Ala-D/L-Glu epimerase / N-acetyl-D-glutamate racemase: DY252_10230.
  D-Phenylalanine => Phenylpyruvate. D-Phenylalanine + H2O + Quinone <=> Phenylpyruvate + Ammonia + Hydroquinone (R01374, EC 1.4.5.1). Catalysed by D-amino-acid dehydrogenase: DY252_13565.
  D-Phenylalanine <=> Phenylpyruvate. D-Phenylalanine + 2-Oxoglutarate <=> Phenylpyruvate + D-Glutamate (R01582, EC 2.6.1.21). Catalysed by D-alanine transaminase: DY252_16415.
  L-Proline <=> D-Proline (R01255, EC 5.1.1.4). Catalysed by proline racemase: DY252_15955.
  LL-2,6-Diaminoheptanedioate <=> meso-2,6-Diaminoheptanedioate (R02735, EC 5.1.1.7). Catalysed by diaminopimelate epimerase: DY252_19865.
  meso-2,6-Diaminoheptanedioate => L-Lysine. meso-2,6-Diaminoheptanedioate <=> L-Lysine + CO2 (R00451, EC 4.1.1.20). Catalysed by diaminopimelate decarboxylase: lysA (DY252_04110).
  D-Lysine => 6-Amino-2-oxohexanoate. D-Lysine + 2-Oxo acid <=> 6-Amino-2-oxohexanoate + D-Amino acid (R02851, EC 2.6.1.21). Catalysed by D-alanine transaminase: DY252_16415.
